Clcn5
Organism: Rattus norvegicus (translated from human by orthology)
Evidence: text mining, prediction, high-throughput screens or automatic expansion of pathway diagrams; not curated as such by hand
Identifier: P51796
Protein name: H(+)/Cl(-) exchange transporter 5

Text-mined or predicted regulation:
Transcription factors without a cited paper, each regulates transcription of Clcn5: A0A8I5ZMQ8, Hnf4a, Zfp263 [PAZAR, DoRothEA confidence D]; Mitf [HOCOMOCO, JASPAR, PAZAR, DoRothEA confidence C]